Pathway: Carbapenem biosynthesis - Pedobacter steynii
KEGG pathway psty00332
Organism: Pedobacter steynii (Prokaryotes > Bacteria > Bacteroidota > Pedobacter)
The steps and any description are KEGG's general ones. This genome's genes are matched to them by orthology.
Class: Metabolism > Biosynthesis of other secondary metabolites

Reactions:
L-Glutamate => L-Glutamyl 5-phosphate. ATP + L-Glutamate <=> ADP + L-Glutamyl 5-phosphate (R00239, EC 2.7.2.11). Catalysed by glutamate 5-kinase: BFS30_20300.
L-Glutamyl 5-phosphate => L-Glutamate 5-semialdehyde. L-Glutamate 5-semialdehyde + Orthophosphate + NADP+ <=> L-Glutamyl 5-phosphate + NADPH + H+ (R03313, EC 1.2.1.41). Catalysed by glutamate-5-semialdehyde dehydrogenase: BFS30_20305.
